Organism: Sphingomonas parapaucimobilis NBRC 15100. Proteins placed by automatic annotation (unreviewed entries).

Sub-pathway: isopentenyl diphosphate from 1-deoxy-D-xylulose 5-phosphate
Step 1 of 6: 1-deoxy-D-xylulose-5-phosphate reductoisomerase (EC 1.1.1.267). Genes: dxr (SP5_059_00130, A0A0A1W7H6)
  2-C-methyl-D-erythritol 4-phosphate + NADP(+) = 1-deoxy-D-xylulose 5-phosphate + NADPH + H(+) [RHEA:13717]
Step 3 of 6: 4-(cytidine 5'-diphospho)-2-C-methyl-D-erythritol kinase (EC 2.7.1.148). Genes: ispE (SP5_005_00030, A0A0A1W2Y4)
  4-CDP-2-C-methyl-D-erythritol + ATP = 4-CDP-2-C-methyl-D-erythritol 2-phosphate + ADP + H(+) [RHEA:18437]
Step 4 of 6: 2-C-methyl-D-erythritol 2,4-cyclodiphosphate synthase (EC 4.6.1.12); 2-C-methyl-D-erythritol 4-phosphate cytidylyltransferase (EC 2.7.7.60). Genes: ispD (SP5_001_00260, A0A0A1W1Y6)
  4-CDP-2-C-methyl-D-erythritol 2-phosphate = 2-C-methyl-D-erythritol 2,4-cyclic diphosphate + CMP [RHEA:23864]
  2-C-methyl-D-erythritol 4-phosphate + CTP + H(+) = 4-CDP-2-C-methyl-D-erythritol + diphosphate [RHEA:13429]
Step 5 of 6: (E)-4-hydroxy-3-methylbut-2-enyl-diphosphate synthase (flavodoxin) (EC 1.17.7.3). Genes: ispG (SP5_039_00160, A0A0A1W7L0)
  (2E)-4-hydroxy-3-methylbut-2-enyl diphosphate + oxidized [flavodoxin] + H2O + 2 H(+) = 2-C-methyl-D-erythritol 2,4-cyclic diphosphate + reduced [flavodoxin] [RHEA:43604]
Step 6 of 6: 4-hydroxy-3-methylbut-2-enyl diphosphate reductase (EC 1.17.7.4). Genes: ispH (SP5_025_00170, A0A0A1W5N0)
  dimethylallyl diphosphate + 2 oxidized [2Fe-2S]-[ferredoxin] + H2O = (2E)-4-hydroxy-3-methylbut-2-enyl diphosphate + 2 reduced [2Fe-2S]-[ferredoxin] + 2 H(+) [RHEA:24825]
  isopentenyl diphosphate + 2 oxidized [2Fe-2S]-[ferredoxin] + H2O = (2E)-4-hydroxy-3-methylbut-2-enyl diphosphate + 2 reduced [2Fe-2S]-[ferredoxin] + 2 H(+) [RHEA:24488]

Pathway: isopentenyl diphosphate biosynthesis via DXP pathway (isoprenoid biosynthesis) in Sphingomonas parapaucimobilis NBRC 15100.
